198815.4 (emmamglass/ProbioticsAndWomensHealth): beta-Alanine metabolism
Organism: Vibrio superstes
9 reactions and 16 genes.
The model file names no subsystems; reactions are grouped by the subsystem or pathway that their identifiers have in BiGG, VMH, KEGG or MetaCyc, so a group may be only a fragment of its pathway.
Gene identifiers with a prefix, such as vbr:A6E01_08575, appear to be sequence matches in KEGG and can belong to other species.

- 3-Hydroxypropanoyl-CoA ⇌ Acrylyl-CoA + H2O in the cytosol. 3-Hydroxypropionyl-CoA hydro-lyase (EC 4.2.1.116, 4.2.1.17), encoded by vbr:A6E01_08575 or dex:HWD60_13890 or vbr:A6E01_12975.
- L-Aspartate + H+ → beta-Alanine + CO2 in the cytosol. L-Aspartate 1-Carboxy-Lyase (Beta-Alanine-Forming) (EC 4.1.1.11, 4.1.1.15), encoded by mhc:MARHY3487 or vsh:BSZ05_17270.
- beta-Alanine + 2-Oxoglutarate ⇌ 3-Oxopropanoate + L-Glutamate in the cytosol. 3-Aminopropanoate:2-oxoglutarate aminotransferase (EC 2.6.1.19, 2.6.1.55), encoded by vbr:A6E01_13710 or vbr:A6E01_17750 or vbr:A6E01_10125 or acit:HPK19_13050.
- L-Alanine + 3-Oxopropanoate ⇌ Pyruvate + beta-Alanine in the cytosol. Beta-Alanine--Pyruvate Aminotransferase (EC 2.6.1.18), encoded by vbr:A6E01_17915.
- 3-Aminopropanal + H2O + NAD ⇌ NADH + 2 H+ + beta-Alanine in the cytosol. 3-aminopropanal:NAD+ oxidoreductase (EC 1.2.1.-, 1.2.1.19, 1.2.1.3), encoded by cad:Curi_c27520 or bxe:Bxe_A0172 or sld:T261_0279.
- ATP + beta-Alanine + Pantoate → PPi + AMP + 2 H+ + PAN in the cytosol. Pantoate:Beta-Alanine Ligase (Amp-Forming) (EC 6.3.2.1), encoded by vbr:A6E01_10575.
- NAD + CoA + 3-Oxopropanoate ⇌ NADH + CO2 + Acetyl-CoA in the cytosol. 3-Oxopropanoate:NAD+ oxidoreductase (decarboxylating, (EC 1.2.1.18, 1.2.1.27), encoded by vbr:A6E01_17910.
- NADP + CoA + 3-Oxopropanoate ⇌ NADPH + CO2 + Acetyl-CoA in the cytosol. 3-Oxopropanoate:NADP+ oxidoreductase (decarboxylating, (EC 1.2.1.18), encoded by vbr:A6E01_17910.
- H+ + Malonyl-CoA → CO2 + Acetyl-CoA in the cytosol. Malonyl-CoA Decarboxylase (EC 4.1.1.9), encoded by sme:SMa0151.

Genes: vbr:A6E01_13710, vbr:A6E01_17750, vbr:A6E01_10125, acit:HPK19_13050, vbr:A6E01_17915, vbr:A6E01_08575, dex:HWD60_13890, vbr:A6E01_12975, mhc:MARHY3487, vsh:BSZ05_17270, cad:Curi_c27520, bxe:Bxe_A0172, sld:T261_0279, vbr:A6E01_17910, sme:SMa0151, vbr:A6E01_10575